Pyruvate metabolism - Candidatus Methanomassiliicoccus intestinalis Issoire-Mx1
KEGG pathway mer00620
Organism: Candidatus Methanomassiliicoccus intestinalis Issoire-Mx1 (Prokaryotes > Archaea > Thermoplasmatota > Methanomassiliicoccus)
Projected from a reference pathway through KEGG orthologs, so not all of it need apply to this organism.
Class: Metabolism > Carbohydrate metabolism

Reactions
- Pyruvate <=> Acetyl-CoA. 2 Reduced ferredoxin + Acetyl-CoA + CO2 + 2 H+ <=> 2 Oxidized ferredoxin + Pyruvate + CoA (R01196, EC 1.2.7.1, 1.2.7.11). Catalysed by pyruvate ferredoxin oxidoreductase alpha subunit: MMINT_12460, MMINT_03660; pyruvate ferredoxin oxidoreductase beta subunit: MMINT_03670; pyruvate ferredoxin oxidoreductase delta subunit: MMINT_03650; pyruvate ferredoxin oxidoreductase gamma subunit: MMINT_03640, MMINT_12440; 2-oxoglutarate/2-oxoacid ferredoxin oxidoreductase subunit alpha: MMINT_08420; 2-oxoglutarate/2-oxoacid ferredoxin oxidoreductase subunit beta: MMINT_08430.
- Phosphoenolpyruvate => Oxaloacetate. Orthophosphate + Oxaloacetate <=> H2O + Phosphoenolpyruvate + CO2 (R00345, EC 4.1.1.31). Catalysed by phosphoenolpyruvate carboxylase: MMINT_00470.
- Pyruvate <=> Phosphoenolpyruvate. ATP + Pyruvate + H2O <=> AMP + Phosphoenolpyruvate + Orthophosphate (R00199, EC 2.7.9.2). Catalysed by pyruvate, water dikinase: MMINT_13110.
- Acetate <=> Acetyl-CoA. ATP + Acetate + CoA <=> ADP + Acetyl-CoA + Orthophosphate (R00229, EC 6.2.1.13). Catalysed by acetate---CoA ligase (ADP-forming): MMINT_06050.
- Acetate <=> Acetyl adenylate. ATP + Acetate <=> Diphosphate + Acetyl adenylate (R00316, EC 6.2.1.1). Catalysed by acetyl-CoA synthetase: MMINT_01600, MMINT_08380.
- Acetyl adenylate <=> Acetyl-CoA. Acetyl adenylate + CoA <=> AMP + Acetyl-CoA (R00236, EC 6.2.1.1). Catalysed by acetyl-CoA synthetase: MMINT_01600, MMINT_08380.
- Acetyl-CoA => Acetoacetyl-CoA. 2 Acetyl-CoA <=> CoA + Acetoacetyl-CoA (R00238, EC 2.3.1.9). Catalysed by acetyl-CoA C-acetyltransferase: MMINT_15350, MMINT_19440.
- (S)-Malate <=> Pyruvate. (S)-Malate + NAD+ <=> Pyruvate + CO2 + NADH + H+ (R00214, EC 1.1.1.38). Catalysed by malate dehydrogenase (oxaloacetate-decarboxylating): MMINT_19680.
- Acetyl-CoA => alpha-Isopropylmalate. alpha-Isopropylmalate + CoA <=> Acetyl-CoA + 3-Methyl-2-oxobutanoic acid + H2O (R01213, EC 2.3.3.13). Catalysed by 2-isopropylmalate synthase: MMINT_13330, MMINT_05020.
- (S)-Malate <=> Fumarate. (S)-Malate <=> Fumarate + H2O (R01082, EC 4.2.1.2). Catalysed by fumarate hydratase subunit alpha: MMINT_19280; fumarate hydratase subunit beta: MMINT_19270.
- (S)-Lactate <=> (R)-Lactate (R01450, EC 5.1.2.1). Catalysed by lactate racemase: MMINT_02460.
- (R)-S-Lactoylglutathione => (R)-Lactate. (R)-S-Lactoylglutathione + H2O <=> Glutathione + (R)-Lactate (R01736, EC 3.1.2.6). Catalysed by hydroxyacylglutathione hydrolase: MMINT_14080.
- (R)-S-Lactoylglutathione <=> Methylglyoxal. (R)-S-Lactoylglutathione <=> Glutathione + Methylglyoxal (R02530, EC 4.4.1.5). Catalysed by lactoylglutathione lyase: MMINT_12530.

Compounds on the reference map, across all species
Pyruvate; Acetyl-CoA; Acetate; Oxaloacetate; Succinate; Formate; Thiamin diphosphate; Phosphoenolpyruvate; Malonyl-CoA; Acetaldehyde; Fumarate; (S)-Malate; (S)-Lactate; Acetyl phosphate; (R)-Lactate; Acetoacetyl-CoA; (S)-Lactaldehyde; Ethanol; Methylglyoxal; (R)-Lactaldehyde; (R)-2-Hydroxybutane-1,2,4-tricarboxylate; (R)-2-Ethylmalate; alpha-Isopropylmalate; Acetylenedicarboxylate; (R)-S-Lactoylglutathione; 2-Hydroxyethylenedicarboxylate; 2-(alpha-Hydroxyethyl)thiamine diphosphate; Acetyl adenylate; 2-Propylmalate; Enzyme N6-(lipoyl)lysine; Enzyme N6-(dihydrolipoyl)lysine; [Dihydrolipoyllysine-residue acetyltransferase] S-acetyldihydrolipoyllysine

Modules complete in this genome
- Pyruvate oxidation, pyruvate => acetyl-CoA (M00307)

Related pathways
- Glycolysis / Gluconeogenesis; Citrate cycle (TCA cycle); Alanine, aspartate and glutamate metabolism; Glycine, serine and threonine metabolism; Valine, leucine and isoleucine biosynthesis; Lysine biosynthesis; Glyoxylate and dicarboxylate metabolism; Propanoate metabolism; Butanoate metabolism; Nicotinate and nicotinamide metabolism
